One subsystem of modelHpoBIGG (hanpo-GEM), a genome-scale metabolic model of Ogataea polymorpha: 5 reactions and 3 genes.

1. long-chain alcohol dehydrogenase (C10)
   H2O + 2 NAD + decanol ⇌ 2 H+ + 2 NADH + decanal  (cytoplasm)
   Genes: Hanpo2_15412 or Hanpo2_82460 or Hanpo2_97210
   Note: Included by getModelFromHomology

2. long-chain aldehyde dehydrogenase (C10), EC 1.2.1.48
   H2O + NAD + decanal → 2 H+ + NADH + decanoate  (cytoplasm)
   Genes: Hanpo2_15412 or Hanpo2_82460 or Hanpo2_97210
   Note: Included by getModelFromHomology

3. long-chain alcohol dehydrogenase (C12)
   H2O + 2 NAD + dodecanol ⇌ 2 H+ + 2 NADH + dodecanal  (cytoplasm)
   Genes: Hanpo2_15412 or Hanpo2_82460 or Hanpo2_97210
   Note: Included by getModelFromHomology

4. long-chain aldehyde dehydrogenase (C12), EC 1.2.1.48
   H2O + NAD + dodecanal → 2 H+ + NADH + decanoate  (cytoplasm)
   Genes: Hanpo2_15412 or Hanpo2_82460 or Hanpo2_97210
   Note: Included by getModelFromHomology

5. long-chain alcohol dehydrogenase (C16)
   H2O + 2 NAD + hexadecanol ⇌ 2 H+ + 2 NADH + hexadecanal  (cytoplasm)
   Genes: Hanpo2_15412 or Hanpo2_82460 or Hanpo2_97210
   Note: Included by getModelFromHomology

Subsystem: Alkane metabolism